Photosynthesis > calvin cycle
Daucus carota, MapMan bin assignment (PLAZA 5.0)

Identifier: 1.2
Parent bin: Photosynthesis
Child terms with annotated genes: Photosynthesis > calvin cycle > ribulose-1,5-bisphosphat carboxylase/oxygenase (RuBisCo) activity (24); Photosynthesis > calvin cycle > phosphopentose epimerase (1); Photosynthesis > calvin cycle > phosphoribulokinase (2); Photosynthesis > calvin cycle > NADPH-dependent malate dehydrogenase (1); Photosynthesis > calvin cycle > phosphoglycerate kinase (1); Photosynthesis > calvin cycle > glyceraldehyde 3-phosphate dehydrogenase (4); Photosynthesis > calvin cycle > fructose 1,6-bisphosphate aldolase (5); Photosynthesis > calvin cycle > fructose-1,6-bisphosphatase (2); Photosynthesis > calvin cycle > transketolase (3); Photosynthesis > calvin cycle > sedoheptulose-1,7-bisphosphatase (1); Photosynthesis > calvin cycle > ribose 5-phosphate isomerase (1)

Photosynthesis > calvin cycle > ribulose-1,5-bisphosphat carboxylase/oxygenase (RuBisCo) activity (24):
- DCAR_025027
- DCAR_003214
- DCAR_007430
- DCAR_015518
- DCAR_001317
- DCAR_028467
- DCAR_003091
- DCAR_024989
- DCAR_012116
- DCAR_001968
- DCAR_030997
- DCAR_026693
- DCAR_018790
- DCAR_002072
- DCAR_011723
- DCAR_005945
- DCAR_016198
- DCAR_016425
- DCAR_030973
- DCAR_018067
- DCAR_032492
- DCAR_012167
- DCAR_022928
- DCAR_002178

Photosynthesis > calvin cycle > phosphopentose epimerase (1):
DCAR_016573

Photosynthesis > calvin cycle > phosphoribulokinase (2):
- DCAR_008201
- DCAR_004263

Photosynthesis > calvin cycle > NADPH-dependent malate dehydrogenase (1):
- DCAR_006393

Photosynthesis > calvin cycle > phosphoglycerate kinase (1):
DCAR_013724

Photosynthesis > calvin cycle > glyceraldehyde 3-phosphate dehydrogenase (4):
DCAR_002603, DCAR_013933, DCAR_022989, DCAR_030363

Photosynthesis > calvin cycle > fructose 1,6-bisphosphate aldolase (5):
DCAR_003683, DCAR_007274, DCAR_022915, DCAR_025991, DCAR_030182

Photosynthesis > calvin cycle > fructose-1,6-bisphosphatase (2):
DCAR_010436, DCAR_024043

Photosynthesis > calvin cycle > transketolase (3):
- DCAR_006424
- DCAR_008552
- DCAR_020201

Photosynthesis > calvin cycle > sedoheptulose-1,7-bisphosphatase (1):
- DCAR_011785

Photosynthesis > calvin cycle > ribose 5-phosphate isomerase (1):
DCAR_011702
